Organism: Oryza sativa ssp. indica
Source: MapMan bin assignment (PLAZA 5.0)

Glycolysis (33):
OsR498G0204250900.01, OsR498G0816174900.01, OsR498G0204647600.01, OsR498G0408792900.01, OsR498G0203048100.01, OsR498G0510361400.01, OsR498G0612917100.01, OsR498G0815849900.01, OsR498G0511212100.01, OsR498G0510801700.01, OsR498G0611637600.01, OsR498G0611995400.01, OsR498G0612293700.01, OsR498G0509918900.01, OsR498G0917800800.01, OsR498G1018229200.01, OsR498G0409466600.01, OsR498G0305856200.01, OsR498G0510083800.01, OsR498G0409491600.01, OsR498G0100655600.01, OsR498G0815347200.01, OsR498G0613141000.01, OsR498G0917014900.01, OsR498G0203417000.01,
OsR498G0305886000.01, OsR498G0102309700.01, OsR498G0102538200.01, OsR498G0815090000.01, OsR498G0509713700.01, OsR498G0100173200.01, OsR498G0611488200.01, OsR498G0100312900.01

Pyruvate oxidation (11):
OsR498G0100835400.01, OsR498G0204741000.01, OsR498G0611478000.01, OsR498G0714827600.01, OsR498G0612310700.01, OsR498G0917779300.01, OsR498G0611990500.01, OsR498G0816532500.01, OsR498G0509787700.01, OsR498G0306019700.01, OsR498G0714088800.01

Tricarboxylic acid cycle (34):
OsR498G0408552500.01, OsR498G0511383800.01, OsR498G0917282200.01, OsR498G0203144000.01, OsR498G0204234400.01, OsR498G0102655800.01, OsR498G0714353900.01, OsR498G0408449100.01, OsR498G0713472800.01, OsR498G0407860000.01, OsR498G0815087400.01, OsR498G0408432700.01, OsR498G0202869500.01, OsR498G0101655100.01, OsR498G0917361700.01, OsR498G0611545700.01, OsR498G0100653900.01, OsR498G0714624100.01, OsR498G0204337500.01, OsR498G0815345200.01, OsR498G0715021500.01, OsR498G0408767400.01, OsR498G0510698400.01, OsR498G0815062200.01, OsR498G0305191400.01,
OsR498G1120292700.01, OsR498G0917327400.01, OsR498G0305904000.01, OsR498G1019003300.01, OsR498G0714447300.01, OsR498G0611657500.01, OsR498G1120262500.01, OsR498G0100835400.01, OsR498G0509787700.01

Oxidative phosphorylation (121):
OsR498G0917282000.01, OsR498G0917971300.01, OsR498G0022213900.01, OsR498G0204600600.01, OsR498G0022197200.01, OsR498G0611904800.01, OsR498G0714655400.01, OsR498G0815247900.01, OsR498G0611890500.01, OsR498G0511309000.01, OsR498G0611889100.01, OsR498G0305446900.01, OsR498G0510525000.01, OsR498G0022201600.01, OsR498G0305749300.01, OsR498G0409321000.01, OsR498G1019247300.01, OsR498G0022193500.01, OsR498G0611853000.01, OsR498G0611900200.01, OsR498G0511158100.01, OsR498G0307132600.01, OsR498G0102794100.01, OsR498G0613298800.01, OsR498G1221021100.01,
OsR498G0022201900.01, OsR498G0917720800.01, OsR498G0101962600.01, OsR498G0307299600.01, OsR498G0714773800.01, OsR498G0305726500.01, OsR498G0305373600.01, OsR498G0203539200.01, OsR498G0305810300.01, OsR498G0714351000.01, OsR498G0613203200.01, OsR498G0101528100.01, OsR498G0102261300.01, OsR498G0611897300.01, OsR498G0305190300.01, OsR498G0510393200.01, OsR498G0022197400.01, OsR498G0613057500.01, OsR498G1119466700.01, OsR498G0306941400.01, OsR498G0022229900.01, OsR498G0306922600.01, OsR498G0022232900.01, OsR498G0409220600.01, OsR498G0307126300.01,
OsR498G0022221100.01, OsR498G0816380700.01, OsR498G0917472900.01, OsR498G1019058300.01, OsR498G0022221900.01, OsR498G0101941700.01, OsR498G0409549500.01, OsR498G0022218200.01, OsR498G0306085500.01, OsR498G0204038000.01, OsR498G0101908000.01, OsR498G0305121100.01, OsR498G0022225300.01, OsR498G0306528100.01, OsR498G0714844600.01, OsR498G0022193200.01, OsR498G0815530900.01, OsR498G0306819300.01, OsR498G0611608400.01, OsR498G0022229100.01, OsR498G0203901200.01, OsR498G0408833600.01, OsR498G0305411000.01, OsR498G1018138000.01, OsR498G0408025600.01,
OsR498G0714359300.01, OsR498G0611895500.01, OsR498G0510459000.01, OsR498G0816606000.01, OsR498G0204928600.01, OsR498G0102470900.01, OsR498G0816421500.01, OsR498G0101784700.01, OsR498G0102655100.01, OsR498G0022216600.01, OsR498G0509848400.01, OsR498G1019256200.01, OsR498G0205007100.01, OsR498G0816138500.01, OsR498G0510863900.01, OsR498G0714848000.01, OsR498G0611894700.01, OsR498G0408468300.01, OsR498G0307241300.01, OsR498G0511243700.01, OsR498G0203556100.01, OsR498G0203954000.01, OsR498G0816309200.01, OsR498G1019151700.01, OsR498G0101908200.01,
OsR498G0305168000.01, OsR498G0714585900.01, OsR498G0101474200.01, OsR498G0613329300.01, OsR498G0100311700.01, OsR498G0409048700.01, OsR498G0102047200.01, OsR498G0815148400.01, OsR498G0203402100.01, OsR498G0714836500.01, OsR498G0611712300.01, OsR498G0714853900.01, OsR498G0511243500.01, OsR498G0022206400.01, OsR498G0409220400.01, OsR498G1018427700.01, OsR498G1120777300.01, OsR498G0101869900.01, OsR498G0204918400.01, OsR498G0100679900.01, OsR498G0611891000.01

MapMan bin: Cellular respiration
Identifier: 2
Child terms with annotated genes: Cellular respiration > glycolysis (33); Cellular respiration > pyruvate oxidation (11); Cellular respiration > tricarboxylic acid cycle (34); Cellular respiration > oxidative phosphorylation (121)
